Pathway: Arginine and proline metabolism - Halioglobus japonicus
KEGG pathway hja00330
Organism: Halioglobus japonicus (Prokaryotes > Bacteria > other Gammaproteobacteria > Halioglobus)
Derived from the reference map by orthology, which does not show that the pathway is active here.
Class: Metabolism > Amino acid metabolism

## Proline biosynthesis, glutamate => proline (module M00015, complete in this genome)
Step 1: L-Glutamate => L-Glutamyl 5-phosphate. ATP + L-Glutamate <=> ADP + L-Glutamyl 5-phosphate (R00239, EC 2.7.2.11). Catalysed by glutamate 5-kinase: BST95_05800.
Step 2: L-Glutamyl 5-phosphate => L-Glutamate 5-semialdehyde. L-Glutamate 5-semialdehyde + Orthophosphate + NADP+ <=> L-Glutamyl 5-phosphate + NADPH + H+ (R03313, EC 1.2.1.41). Catalysed by glutamate-5-semialdehyde dehydrogenase: BST95_06885.
Step 3: L-Glutamate 5-semialdehyde <=> (S)-1-Pyrroline-5-carboxylate. L-Glutamate 5-semialdehyde <=> (S)-1-Pyrroline-5-carboxylate + H2O (R03314). Non-enzymatic.
Step 4: (S)-1-Pyrroline-5-carboxylate <=> L-Proline. L-Proline + NADP+ <=> (S)-1-Pyrroline-5-carboxylate + NADPH + H+ (R01251, EC 1.5.1.2). Catalysed by pyrroline-5-carboxylate reductase: BST95_03395.

## Proline degradation, proline => glutamate (module M00970, complete in this genome)
Step 1: L-Proline => (S)-1-Pyrroline-5-carboxylate. L-Proline + Quinone <=> (S)-1-Pyrroline-5-carboxylate + Hydroquinone (R01253, EC 1.5.5.2). Catalysed by RHH-type transcriptional regulator, proline utilization regulon repressor / proline dehydrogenase / delta 1-pyrroline-5-carboxylate dehydrogenase: BST95_15320.
Step 2: (S)-1-Pyrroline-5-carboxylate <=> L-Glutamate 5-semialdehyde. L-Glutamate 5-semialdehyde <=> (S)-1-Pyrroline-5-carboxylate + H2O (R03314). Non-enzymatic.
Step 3: L-Glutamate 5-semialdehyde => L-Glutamate. L-Glutamate 5-semialdehyde + NADP+ + H2O <=> L-Glutamate + NADPH + H+ (R13148, EC 1.2.1.88). Catalysed by RHH-type transcriptional regulator, proline utilization regulon repressor / proline dehydrogenase / delta 1-pyrroline-5-carboxylate dehydrogenase: BST95_15320.

## Further reactions
- N4-Acetylaminobutanal => 4-Acetamidobutanoate. N4-Acetylaminobutanal + NAD+ + H2O <=> 4-Acetamidobutanoate + NADH + H+ (R05050, EC 1.2.1.3). Catalysed by aldehyde dehydrogenase (NAD+): BST95_14125, BST95_10025.
- gamma-L-Glutamylputrescine => gamma-Glutamyl-gamma-aminobutyraldehyde. gamma-L-Glutamylputrescine + H2O + Oxygen <=> gamma-Glutamyl-gamma-aminobutyraldehyde + Ammonia + Hydrogen peroxide (R07415, EC 1.4.3.-). Catalysed by gamma-glutamylputrescine oxidase: BST95_02195, BST95_10750.
- (S)-1-Pyrroline-5-carboxylate <=> L-Proline. L-Proline + NAD+ <=> (S)-1-Pyrroline-5-carboxylate + NADH + H+ (R01248, EC 1.5.1.2). Catalysed by pyrroline-5-carboxylate reductase: BST95_03395.
- L-Ornithine => Putrescine. L-Ornithine <=> Putrescine + CO2 (R00670, EC 4.1.1.17). Catalysed by ornithine decarboxylase: BST95_13900.
- 4-Guanidinobutanal => 4-Guanidinobutanoate. 4-Guanidinobutanal + NAD+ + H2O <=> 4-Guanidinobutanoate + NADH + H+ (R03177, EC 1.2.1.54). Catalysed by 4-guanidinobutyraldehyde dehydrogenase / NAD-dependent aldehyde dehydrogenase: BST95_16365.
- Agmatine => N-Carbamoylputrescine. Agmatine + H2O <=> N-Carbamoylputrescine + Ammonia (R01416, EC 3.5.3.12). Catalysed by agmatine deiminase: BST95_03120, BST95_16850.
- N-Carbamoylputrescine => Putrescine. N-Carbamoylputrescine + H2O <=> Putrescine + CO2 + Ammonia (R01152, EC 3.5.1.53). Catalysed by N-carbamoylputrescine amidase: BST95_03125.
- 4-Aminobutyraldehyde => 4-Aminobutanoate. 4-Aminobutyraldehyde + NADP+ + H2O <=> 4-Aminobutanoate + NADPH + H+ (R01986, EC 1.2.1.3). Catalysed by aldehyde dehydrogenase (NAD+): BST95_14125, BST95_10025.
- 4-Aminobutyraldehyde => 4-Aminobutanoate. 4-Aminobutyraldehyde + NAD+ + H2O <=> 4-Aminobutanoate + NADH + H+ (R02549, EC 1.2.1.3, 1.2.1.-). Catalysed by aldehyde dehydrogenase (NAD+): BST95_14125, BST95_10025; 4-guanidinobutyraldehyde dehydrogenase / NAD-dependent aldehyde dehydrogenase: BST95_16365.
- Putrescine => 4-Aminobutyraldehyde. Putrescine + Pyruvate <=> 4-Aminobutyraldehyde + L-Alanine (R08714, EC 2.6.1.113). Catalysed by putrescine---pyruvate transaminase: BST95_10760.
- Spermidine => 4-Aminobutyraldehyde. Spermidine + Oxygen + H2O <=> 1,3-Diaminopropane + 4-Aminobutyraldehyde + Hydrogen peroxide (R01914, EC 1.5.99.6). Catalysed by spermidine dehydrogenase: BST95_16350.
- Spermidine => 4-Aminobutyraldehyde. Spermidine + Acceptor + H2O <=> 1,3-Diaminopropane + 4-Aminobutyraldehyde + Reduced acceptor (R01915, EC 1.5.99.6). Catalysed by spermidine dehydrogenase: BST95_16350.
- N-Methylhydantoin <=> N-Carbamoylsarcosine. ATP + N-Methylhydantoin + 2 H2O <=> ADP + Orthophosphate + N-Carbamoylsarcosine (R03187, EC 3.5.2.14). Catalysed by N-methylhydantoinase B: BST95_13480.
- L-Glutamate 5-semialdehyde => L-Glutamate. L-Glutamate 5-semialdehyde + NAD+ + H2O <=> L-Glutamate + NADH + H+ (R00245, EC 1.2.1.88). Catalysed by RHH-type transcriptional regulator, proline utilization regulon repressor / proline dehydrogenase / delta 1-pyrroline-5-carboxylate dehydrogenase: BST95_15320.
- (S)-1-Pyrroline-5-carboxylate => L-Glutamate. (S)-1-Pyrroline-5-carboxylate + NAD+ + 2 H2O <=> L-Glutamate + NADH + H+ (R00707, EC 1.2.1.88). Catalysed by RHH-type transcriptional regulator, proline utilization regulon repressor / proline dehydrogenase / delta 1-pyrroline-5-carboxylate dehydrogenase: BST95_15320.
- L-1-Pyrroline-3-hydroxy-5-carboxylate => Hydroxyproline. Hydroxyproline + NAD+ <=> L-1-Pyrroline-3-hydroxy-5-carboxylate + NADH + H+ (R03291, EC 1.5.1.2). Catalysed by pyrroline-5-carboxylate reductase: BST95_03395.
- L-1-Pyrroline-3-hydroxy-5-carboxylate => Hydroxyproline. Hydroxyproline + NADP+ <=> L-1-Pyrroline-3-hydroxy-5-carboxylate + NADPH + H+ (R03293, EC 1.5.1.2). Catalysed by pyrroline-5-carboxylate reductase: BST95_03395.
- L-4-Hydroxyglutamate semialdehyde => L-erythro-4-Hydroxyglutamate. L-erythro-4-Hydroxyglutamate + NADH + H+ <=> L-4-Hydroxyglutamate semialdehyde + NAD+ + H2O (R05051, EC 1.2.1.88). Catalysed by RHH-type transcriptional regulator, proline utilization regulon repressor / proline dehydrogenase / delta 1-pyrroline-5-carboxylate dehydrogenase: BST95_15320.
- L-erythro-4-Hydroxyglutamate => (4R)-4-Hydroxy-2-oxoglutarate. L-erythro-4-Hydroxyglutamate + 2-Oxoglutarate <=> (4R)-4-Hydroxy-2-oxoglutarate + L-Glutamate (R05052, EC 2.6.1.1). Catalysed by aspartate aminotransferase: BST95_06990.
- L-1-Pyrroline-3-hydroxy-5-carboxylate => L-erythro-4-Hydroxyglutamate. L-1-Pyrroline-3-hydroxy-5-carboxylate + NAD+ + 2 H2O <=> L-erythro-4-Hydroxyglutamate + NADH + H+ (R04444, EC 1.2.1.88). Catalysed by RHH-type transcriptional regulator, proline utilization regulon repressor / proline dehydrogenase / delta 1-pyrroline-5-carboxylate dehydrogenase: BST95_15320.
- L-1-Pyrroline-3-hydroxy-5-carboxylate => L-erythro-4-Hydroxyglutamate. L-1-Pyrroline-3-hydroxy-5-carboxylate + NADP+ + 2 H2O <=> L-erythro-4-Hydroxyglutamate + NADPH + H+ (R04445, EC 1.2.1.88). Catalysed by RHH-type transcriptional regulator, proline utilization regulon repressor / proline dehydrogenase / delta 1-pyrroline-5-carboxylate dehydrogenase: BST95_15320.

## Modules complete in this genome
- Proline biosynthesis, glutamate => proline (M00015)
- Proline degradation, proline => glutamate (M00970)
